MapMan bin: Coenzyme metabolism > tetrapyrrol biosynthesis > 5-aminolevulinic acid formation
Species: Musa acuminata
Database: MapMan bin assignment (PLAZA 5.0)
Identifier: 7.12.1
Parent bin: Coenzyme metabolism > tetrapyrrol biosynthesis
Child terms with annotated genes: Coenzyme metabolism > tetrapyrrol biosynthesis > 5-aminolevulinic acid formation > glutamyl-tRNA synthetase (GluRS) (1); Coenzyme metabolism > tetrapyrrol biosynthesis > 5-aminolevulinic acid formation > glutamyl-tRNA reductase (3); Coenzyme metabolism > tetrapyrrol biosynthesis > 5-aminolevulinic acid formation > glutamyl-tRNA reductase regulation (3); Coenzyme metabolism > tetrapyrrol biosynthesis > 5-aminolevulinic acid formation > glutamate-1-semialdehyde-2,1-aminomutase (1)

Coenzyme metabolism > tetrapyrrol biosynthesis > 5-aminolevulinic acid formation > glutamyl-tRNA synthetase (GluRS) (1):
Ma08_g26230

Coenzyme metabolism > tetrapyrrol biosynthesis > 5-aminolevulinic acid formation > glutamyl-tRNA reductase (3):
Ma08_g14810, Ma02_g00210, Ma04_g18850

Coenzyme metabolism > tetrapyrrol biosynthesis > 5-aminolevulinic acid formation > glutamyl-tRNA reductase regulation (3):
Ma01_g00890, Ma05_g03890, Ma09_g19890

Coenzyme metabolism > tetrapyrrol biosynthesis > 5-aminolevulinic acid formation > glutamate-1-semialdehyde-2,1-aminomutase (1):
Ma06_g09580
